A KEGG organism pathway
Organism: Thalassomonas actiniarum (Prokaryotes > Bacteria > other Gammaproteobacteria > Thalassomonas)
The steps and any description are KEGG's general ones. This genome's genes are matched to them by orthology.

Reactions:
  UDP-N-acetyl-alpha-D-glucosamine => UDP-N-acetyl-3-(1-carboxyvinyl)-D-glucosamine. Phosphoenolpyruvate + UDP-N-acetyl-alpha-D-glucosamine <=> UDP-N-acetyl-3-(1-carboxyvinyl)-D-glucosamine + Orthophosphate (R00660, EC 2.5.1.7). Catalysed by UDP-N-acetylglucosamine 1-carboxyvinyltransferase: murA (SG35_022865).
  UDP-N-acetyl-3-(1-carboxyvinyl)-D-glucosamine => UDP-N-acetylmuramate. UDP-N-acetylmuramate + NAD+ <=> UDP-N-acetyl-3-(1-carboxyvinyl)-D-glucosamine + NADH + H+ (R03191, EC 1.3.1.98). Catalysed by UDP-N-acetylmuramate dehydrogenase: murB (SG35_026700).
  UDP-N-acetylmuramate => UDP-N-acetylmuramoyl-L-alanine. ATP + UDP-N-acetylmuramate + L-Alanine <=> ADP + Orthophosphate + UDP-N-acetylmuramoyl-L-alanine (R03193, EC 6.3.2.8). Catalysed by UDP-N-acetylmuramate--alanine ligase: murC (SG35_024885).
  UDP-N-acetylmuramoyl-L-alanine => UDP-N-acetylmuramoyl-L-alanyl-D-glutamate. ATP + UDP-N-acetylmuramoyl-L-alanine + D-Glutamate <=> ADP + Orthophosphate + UDP-N-acetylmuramoyl-L-alanyl-D-glutamate (R02783, EC 6.3.2.9). Catalysed by UDP-N-acetylmuramoylalanine--D-glutamate ligase: SG35_024900.
  UDP-N-acetylmuramoyl-L-alanyl-gamma-D-glutamyl-L-lysine + D-Alanyl-D-alanine => UDPMurNAc(oyl-L-Ala-D-gamma-Glu-L-Lys-D-Ala-D-Ala). ATP + UDP-N-acetylmuramoyl-L-alanyl-gamma-D-glutamyl-L-lysine + D-Alanyl-D-alanine <=> ADP + Orthophosphate + UDPMurNAc(oyl-L-Ala-D-gamma-Glu-L-Lys-D-Ala-D-Ala) (R04573, EC 6.3.2.10). Catalysed by UDP-N-acetylmuramoyl-tripeptide--D-alanyl-D-alanine ligase: murF (SG35_024910).
  UDPMurNAc(oyl-L-Ala-D-gamma-Glu-L-Lys-D-Ala-D-Ala) + di-trans,poly-cis-Undecaprenyl phosphate => MurAc(oyl-L-Ala-D-gamma-Glu-L-Lys-D-Ala-D-Ala)-diphospho-undecaprenol. UDPMurNAc(oyl-L-Ala-D-gamma-Glu-L-Lys-D-Ala-D-Ala) + di-trans,poly-cis-Undecaprenyl phosphate <=> UMP + MurAc(oyl-L-Ala-D-gamma-Glu-L-Lys-D-Ala-D-Ala)-diphospho-undecaprenol (R05629, EC 2.7.8.13). Catalysed by phospho-N-acetylmuramoyl-pentapeptide-transferase: mraY (SG35_024905).
  MurAc(oyl-L-Ala-D-gamma-Glu-L-Lys-D-Ala-D-Ala)-diphospho-undecaprenol => Undecaprenyl-diphospho-N-acetylmuramoyl-(N-acetylglucosamine)-L-alanyl-gamma-D-glutamyl-L-lysyl-D-alanyl-D-alanine. MurAc(oyl-L-Ala-D-gamma-Glu-L-Lys-D-Ala-D-Ala)-diphospho-undecaprenol + UDP-N-acetyl-alpha-D-glucosamine <=> Undecaprenyl-diphospho-N-acetylmuramoyl-(N-acetylglucosamine)-L-alanyl-gamma-D-glutamyl-L-lysyl-D-alanyl-D-alanine + UDP (R05662, EC 2.4.1.227). Catalysed by UDP-N-acetylglucosamine--N-acetylmuramyl-(pentapeptide) pyrophosphoryl-undecaprenol N-acetylglucosamine transferase: murG (SG35_024890).
  UDP-N-acetylmuramoyl-L-alanyl-D-glutamate => UDP-N-acetylmuramoyl-L-alanyl-gamma-D-glutamyl-meso-2,6-diaminopimelate. ATP + UDP-N-acetylmuramoyl-L-alanyl-D-glutamate + meso-2,6-Diaminoheptanedioate <=> ADP + Orthophosphate + UDP-N-acetylmuramoyl-L-alanyl-gamma-D-glutamyl-meso-2,6-diaminopimelate (R02788, EC 6.3.2.13). Catalysed by UDP-N-acetylmuramoyl-L-alanyl-D-glutamate--2,6-diaminopimelate ligase: SG35_024920.
  UDP-N-acetylmuramoyl-L-alanyl-gamma-D-glutamyl-meso-2,6-diaminopimelate + D-Alanyl-D-alanine => UDP-N-acetylmuramoyl-L-alanyl-D-glutamyl-6-carboxy-L-lysyl-D-alanyl-D-alanine. ATP + UDP-N-acetylmuramoyl-L-alanyl-gamma-D-glutamyl-meso-2,6-diaminopimelate + D-Alanyl-D-alanine <=> ADP + Orthophosphate + UDP-N-acetylmuramoyl-L-alanyl-D-glutamyl-6-carboxy-L-lysyl-D-alanyl-D-alanine (R04617, EC 6.3.2.10). Catalysed by UDP-N-acetylmuramoyl-tripeptide--D-alanyl-D-alanine ligase: murF.
  UDP-N-acetylmuramoyl-L-alanyl-D-glutamyl-6-carboxy-L-lysyl-D-alanyl-D-alanine + di-trans,poly-cis-Undecaprenyl phosphate => Undecaprenyl-diphospho-N-acetylmuramoyl-L-alanyl-D-glutamyl-meso-2,6-diaminopimeloyl-D-alanyl-D-alanine. UDP-N-acetylmuramoyl-L-alanyl-D-glutamyl-6-carboxy-L-lysyl-D-alanyl-D-alanine + di-trans,poly-cis-Undecaprenyl phosphate <=> UMP + Undecaprenyl-diphospho-N-acetylmuramoyl-L-alanyl-D-glutamyl-meso-2,6-diaminopimeloyl-D-alanyl-D-alanine (R05630, EC 2.7.8.13). Catalysed by phospho-N-acetylmuramoyl-pentapeptide-transferase: mraY.
  Undecaprenyl-diphospho-N-acetylmuramoyl-L-alanyl-D-glutamyl-meso-2,6-diaminopimeloyl-D-alanyl-D-alanine => Undecaprenyl-diphospho-N-acetylmuramoyl-(N-acetylglucosamine)-L-alanyl-D-glutamyl-meso-2,6-diaminopimeloyl-D-alanyl-D-alanine. Undecaprenyl-diphospho-N-acetylmuramoyl-L-alanyl-D-glutamyl-meso-2,6-diaminopimeloyl-D-alanyl-D-alanine + UDP-N-acetyl-alpha-D-glucosamine <=> Undecaprenyl-diphospho-N-acetylmuramoyl-(N-acetylglucosamine)-L-alanyl-D-glutamyl-meso-2,6-diaminopimeloyl-D-alanyl-D-alanine + UDP (R05032, EC 2.4.1.227). Catalysed by UDP-N-acetylglucosamine--N-acetylmuramyl-(pentapeptide) pyrophosphoryl-undecaprenol N-acetylglucosamine transferase: murG.
  UDP-N-acetyl-3-(1-carboxyvinyl)-D-glucosamine => UDP-N-acetylmuramate. UDP-N-acetylmuramate + NADP+ <=> UDP-N-acetyl-3-(1-carboxyvinyl)-D-glucosamine + NADPH + H+ (R03192, EC 1.3.1.98). Catalysed by UDP-N-acetylmuramate dehydrogenase: murB.
  D-Alanine <=> D-Alanyl-D-alanine. ATP + 2 D-Alanine <=> ADP + Orthophosphate + D-Alanyl-D-alanine (R01150, EC 6.3.2.4). Catalysed by D-alanine-D-alanine ligase: SG35_024880.
  trans,trans-Farnesyl diphosphate => di-trans,poly-cis-Undecaprenyl diphosphate. trans,trans-Farnesyl diphosphate + 8 Isopentenyl diphosphate <=> di-trans,poly-cis-Undecaprenyl diphosphate + 8 Diphosphate (R06447, EC 2.5.1.31). Catalysed by undecaprenyl diphosphate synthase: uppS (SG35_020595).
  di-trans,poly-cis-Undecaprenyl diphosphate => di-trans,poly-cis-Undecaprenyl phosphate. di-trans,poly-cis-Undecaprenyl diphosphate + H2O <=> di-trans,poly-cis-Undecaprenyl phosphate + Orthophosphate (R05627, EC 3.6.1.27). Catalysed by undecaprenyl-diphosphatase: SG35_004120; undecaprenyl-diphosphatase: SG35_005965.

Other genes on the map:
  SG35_003265: penicillin-binding protein 1A [K05366; EC 2.4.99.28, 3.4.16.4]
  mrcB (SG35_023570): penicillin-binding protein 1B [K05365; EC 2.4.99.28, 3.4.16.4]
  pbpC (SG35_003870): penicillin-binding protein 1C [K05367; EC 2.4.99.28]
  mrdA (SG35_019590): penicillin-binding protein 2 [K05515; EC 3.4.16.4]
  mrdA (SG35_008105): penicillin-binding protein 2 [K05515; EC 3.4.16.4]
  SG35_024925: peptidoglycan glycosyltransferase FtsI [K03587; EC 3.4.16.4]
  SG35_008090: serine hydrolase [K07258; EC 3.4.16.4]

Name of this pathway: Peptidoglycan biosynthesis - Thalassomonas actiniarum
KEGG pathway tact00550
Class: Metabolism > Glycan biosynthesis and metabolism
